Pathway: Efferocytosis - Methylophilus medardicus
KEGG pathway mmec04148
Organism: Methylophilus medardicus (Prokaryotes > Bacteria > Betaproteobacteria > Methylophilus)
The steps and any description are KEGG's general ones. This genome's genes are matched to them by orthology.
Only part of this genome's gene assignments is listed here.
Class: Cellular Processes > Transport and catabolism

## Genes
* petA (FIU01_01575): ubiquinol-cytochrome c reductase iron-sulfur subunit [K00411; EC 7.1.1.8]
